DTTP biosynthesis in Candidatus Ichthyocystis hellenicum

Class: Pyrimidine metabolism. Proteins placed by automatic annotation (unreviewed entries).

Member: thymidylate synthase (EC 2.1.1.45). Genes: thyA (Ark11_0190, A0A0S4M4G5)
  dUMP + (6R)-5,10-methylene-5,6,7,8-tetrahydrofolate = 7,8-dihydrofolate + dTMP [RHEA:12104]
